Pathway: Novobiocin biosynthesis - Methylosinus sp. C49
KEGG pathway mecq00401
Organism: Methylosinus sp. C49 (Prokaryotes > Bacteria > Alphaproteobacteria > Methylosinus)
Projected from a reference pathway through KEGG orthologs, so not all of it need apply to this organism.
Class: Metabolism > Biosynthesis of other secondary metabolites

[Reactions]
  L-Tyrosine <=> 3-(4-Hydroxyphenyl)pyruvate. L-Tyrosine + 2-Oxoglutarate <=> 3-(4-Hydroxyphenyl)pyruvate + L-Glutamate (R00734, EC 2.6.1.1, 2.6.1.9). Catalysed by aspartate aminotransferase: aatA3 (MSC49_22390); histidinol-phosphate aminotransferase: hisC (MSC49_28980).
  Prephenate => 3-(4-Hydroxyphenyl)pyruvate. Prephenate + NAD+ <=> 3-(4-Hydroxyphenyl)pyruvate + CO2 + NADH + H+ (R01728, EC 1.3.1.12). Catalysed by cyclohexadieny/prephenate dehydrogenase: tyrC (MSC49_28970).
